1,4-dihydroxy-2-naphthoate biosynthesis in Stanieria cyanosphaera PCC 7437

Class: Quinol/quinone metabolism. Proteins placed by automatic annotation (unreviewed entries).

Sub-pathway: 1,4-dihydroxy-2-naphthoate from chorismate
Step 2 of 7: 2-succinyl-5-enolpyruvyl-6-hydroxy-3-cyclohexene-1-carboxylic-acid synthase (EC 2.2.1.9). Genes: menD (Sta7437_2364, K9XTH7)
  isochorismate + 2-oxoglutarate + H(+) = 5-enolpyruvoyl-6-hydroxy-2-succinyl-cyclohex-3-ene-1-carboxylate + CO2 [RHEA:25593]
Step 3 of 7: 2-succinyl-6-hydroxy-2,4-cyclohexadiene-1-carboxylate synthase (EC 4.2.99.20). Genes: menH (Sta7437_1787, K9XRW1)
  5-enolpyruvoyl-6-hydroxy-2-succinyl-cyclohex-3-ene-1-carboxylate = (1R,6R)-6-hydroxy-2-succinyl-cyclohexa-2,4-diene-1-carboxylate + pyruvate [RHEA:25597]
Step 4 of 7: o-succinylbenzoate synthase (EC 4.2.1.113). Genes: menC (Sta7437_1043, K9XQ34)
  (1R,6R)-6-hydroxy-2-succinyl-cyclohexa-2,4-diene-1-carboxylate = 2-succinylbenzoate + H2O [RHEA:10196]
Step 6 of 7: 1,4-dihydroxy-2-naphthoyl-CoA synthase (EC 4.1.3.36). Genes: menB (Sta7437_4246, K9Y0A0)
  2-succinylbenzoyl-CoA + H(+) = 1,4-dihydroxy-2-naphthoyl-CoA + H2O [RHEA:26562]
Step 7 of 7: 1,4-dihydroxy-2-naphthoyl-CoA hydrolase (EC 3.1.2.28). Genes: Sta7437_4109 (K9XZP7)
  1,4-dihydroxy-2-naphthoyl-CoA + H2O = 1,4-dihydroxy-2-naphthoate + CoA + H(+) [RHEA:26309]
